Nitrate reduction (assimilation) in Mucilaginibacter gilvus

Class: Nitrogen metabolism. Proteins placed by automatic annotation (unreviewed entries).

Other members. Genes: EPL05_02945 (A0A3S3XFT3)
